Lipoic acid metabolism in Drosophila melanogaster
Subsystem of BMID000000141998_fly (Mouse-GEM), a genome-scale metabolic model of Drosophila melanogaster. It holds 6 reactions and 7 genes.
The model file names no subsystems; reactions are grouped by the subsystem or pathway that their identifiers have in BiGG, VMH, KEGG or MetaCyc, so a group may be only a fragment of its pathway.

1. 2 5'-deoxyadenosine + 2 L-methionine zwitterion + 1 a [lipoyl-carrier protein] N6-lipoyl-L-lysine = 2 S-adenosyl-L-methionine + 1 Protein N6-(octanoyl)lysine + 2 a sulfur acceptor, EC 2.8.1.8
   2 L-methionine zwitterion + 2 5'-deoxyadenosine + a [lipoyl-carrier protein] N6-lipoyl-L-lysine => 2 S-adenosyl-L-methionine + 2 a sulfur acceptor + Protein N6-(octanoyl)lysine  (intracellular)
   Genes: Dmel_CG5231_i
   Note: KEGG: R07767
MXNREF: MNXR60506
UPA: UCR07767, UER00593

2. 1 AMP + 1 a [lipoyl-carrier protein] N6-lipoyl-L-lysine = 1 lipoyl-AMP(1-) + 1 apoprotein, EC 2.7.7.63
   AMP + a [lipoyl-carrier protein] N6-lipoyl-L-lysine => apoprotein + lipoyl-AMP(1-)  (intracellular)
   Genes: Dmel_CG8446_i or Dmel_CG8446_2_i or Dmel_CG8446_3_i or Dmel_CG8446_4_i
   Note: KEGG: R07771
MXNREF: MNXR60509
SEED: rxn07585
UPA: UCR07771, UER00595

3. 1 H(+) + 1 lipoate + 1 ATP = 1 diphosphate(3-) + 1 lipoyl-AMP(1-), EC 2.7.7.63
   H(+) + ATP + lipoate <=> diphosphate(3-) + lipoyl-AMP(1-)  (intracellular)
   Genes: MetaCyc_FBGN0037251_MONOMER_i
   Note: BRENDA: BR48678
KEGG: R07770
METACYC: RXN-8654
MXNREF: MNXR8719
RHEA: 12913, 12914, 12915, 12916
SEED: rxn07584
UPA: UCR07770, UER00594

4. 1 apoprotein + 1 octanoyl-[acyl-carrier protein] = 1 Protein N6-(octanoyl)lysine + 1 holo-[acyl-carrier protein], EC 2.3.1.181
   octanoyl-[acyl-carrier protein] + apoprotein => holo-[acyl-carrier protein] + Protein N6-(octanoyl)lysine  (intracellular)
   Genes: Dmel_CG9804_i
   Note: KEGG: R07766
MXNREF: MNXR48828
SEED: rxn07580
UPA: UCR07766, UER00592

5. 1 holo-[acyl-carrier protein] + 1 a [lipoyl-carrier protein] N6-lipoyl-L-lysine = 1 Lipoyl-[acp] + 1 apoprotein, EC 2.3.1.181
   holo-[acyl-carrier protein] + a [lipoyl-carrier protein] N6-lipoyl-L-lysine => Lipoyl-[acp] + apoprotein  (intracellular)
   Genes: Dmel_CG9804_i
   Note: KEGG: R07769
MXNREF: MNXR60508
SEED: rxn07583

6. 2 5'-deoxyadenosine + 2 L-methionine zwitterion + 1 Lipoyl-[acp] = 2 S-adenosyl-L-methionine + 2 a sulfur acceptor + 1 octanoyl-[acyl-carrier protein], EC 2.8.1.8
   2 L-methionine zwitterion + 2 5'-deoxyadenosine + Lipoyl-[acp] => octanoyl-[acyl-carrier protein] + 2 S-adenosyl-L-methionine + 2 a sulfur acceptor  (intracellular)
   Genes: Dmel_CG5231_i
   Note: KEGG: R07768
MXNREF: MNXR60507